L-Alanine Metabolism (SMP0497292)

Organism: Dialister succinatiphilus YIT 11850
Category: Metabolite Pathway / Metabolic
Propagated by homology from SMP0000810

Description:
L-alanine is an essential component of proteins and peptidoglycan. The latter also contains about three molecules of D-alanine for every L-alanine. Only about 10 percent of the total alanine synthesized flows into peptidoglycan.There are at least 3 ways to begin the biosynthesis of alanine. The first method for alanine biosynthesis begins with L-cysteine produced from L-cysteine biosynthesis pathway. L-cysteine reacts with an [L-cysteine desulfurase] L-cysteine persulfide through a cysteine desulfurase resulting in a release of [L-cysteine desulfurase] l-cysteine persulfide and L-alanine. The second method starts with pyruvic acid reacting with L-glutamic acid through a glutamate-pyruvate aminotransferase resulting in a oxoglutaric acid and L-alanine. The third method starts with L-glutamic acid interacting with Alpha-ketoisovaleric acid through a valine transaminase resulting in an oxoglutaric acid and L-valine. L-valine reacts with pyruvic acid through a valine-pyruvate aminotransferase resulting Alpha-ketoisovaleric acid and L-alanine. This first step of the pathway, which can be catalyzed by either of two racemases (biosynthetic or catabolic), also serves an essential role in biosynthesis because its product, D-alanine, is an essential component of cell wall peptidoglycan (murein). D-alanine is metabolized by an ATP driven D-alanine ligase A and B resulting in D-alanyl-D-alanine. This product is incorporated into the peptidoglycan biosynthesis. L-alanine is metabolized with alanine racemase, either catabolic or metabolic resulting in a D-alanine. This compound reacts with water and a quinone through a D-amino acid dehydrogenase resulting in Pyruvic acid, hydroquinone and ammonium, thus entering the central metabolism and thereby can serve as a total source of carbon and energy. The role of the dadX racemase is degradative and dadX racemase can be induced by alanine and is subject to catabolite repression.

Proteins:
D-alanine--D-alanine ligase; Aminotransferase; Dihydrolipoyl dehydrogenase; Cysteine desulfurase; Pyruvate dehydrogenase

Genes in the diagram:
HMPREF9453_00708, HMPREF9453_00168, HMPREF9453_01928, HMPREF9453_00914, HMPREF9453_00055, HMPREF9453_01613

Compounds and other labels in the diagram:
Adenosine diphosphate; Adenosine triphosphate; Ammonium; an [L-cysteine desulfurase] L-cysteine persulfide; D-Alanine; D-Alanyl-D-alanine; Hydroquinone; L-Alanine; L-Cysteine;  L-Glutamate; L-Glutamic acid; L-Valine; Oxoglutaric acid; Phosphate; Protein; Pyruvic acid; quinol; Quinone; Water; α-Ketoisovaleric acid

Reactions among these elements:
1. L-Cysteine + an [L-cysteine desulfurase] L-cysteine persulfide => an [L-cysteine desulfurase] L-cysteine persulfide + L-Alanine; enzyme: cysteine desulfurase